Organism: Cryptococcus wingfieldii CBS 7118. Proteins placed by automatic annotation (unreviewed entries).

Sub-pathway: phosphatidylethanolamine from CDP-diacylglycerol
Step 2 of 2: phosphatidylserine decarboxylase (EC 4.1.1.65). Genes: PSD1 (L198_07529, A0A1E3IAF4)
  a 1,2-diacyl-sn-glycero-3-phospho-L-serine + H(+) = a 1,2-diacyl-sn-glycero-3-phosphoethanolamine + CO2 [RHEA:20828]

Not placed at a step:
Other members. Genes: L198_00318 (A0A1E3K7U4)

Pathway: phosphatidylethanolamine biosynthesis (phospholipid metabolism) in Cryptococcus wingfieldii CBS 7118.
